Pathway: Calcium signaling pathway - Balaenoptera musculus (blue whale)
KEGG pathway bmus04020
Organism: Balaenoptera musculus (blue whale) (Eukaryotes > Animals > Mammals > Artiodactyla)
Projected from a reference pathway through KEGG orthologs, so not all of it need apply to this organism.
Class: Environmental Information Processing > Signal transduction

Ca2+ that enters the cell from the outside is a principal source of signal Ca2+. Entry of Ca2+ is driven by the presence of a large electrochemical gradient across the plasma membrane. Cells use this external source of signal Ca2+ by activating various entry channels with widely different properties. The voltage-operated channels (VOCs) are found in excitable cells and generate the rapid Ca2+ fluxes that control fast cellular processes. There are many other Ca2+-entry channels, such as the receptor-operated channels (ROCs), for example the NMDA (N-methyl-D-aspartate) receptors (NMDARs) that respond to glutamate. There also are second-messenger-operated channels (SMOCs) and store-operated channels (SOCs). The other principal source of Ca2+ for signalling is the internal stores that are located primarily in the endoplasmic/sarcoplasmic reticulum (ER/SR), in which inositol-1,4,5-trisphosphate receptors (IP3Rs) or ryanodine receptors (RYRs) regulate the release of Ca2+. The principal activator of these channels is Ca2+ itself and this process of Ca2+-induced Ca2+ release is central to the mechanism of Ca2+ signalling. Various second messengers or modulators also control the release of Ca2+. IP3, which is generated by pathways using different isoforms of phospholipase C (PLCbeta, delta, epsilon, gamma and zeta), regulates the IP3Rs. Cyclic ADP-ribose (cADPR) releases Ca2+ via RYRs. Nicotinic acid adenine dinucleotide phosphate (NAADP) may activate a distinct Ca2+ release mechanism on separate acidic Ca2+ stores. Ca2+ release via the NAADP-sensitive mechanism may also feedback onto either RYRs or IP3Rs. cADPR and NAADP are generated by CD38. This enzyme might be sensitive to the cellular metabolism, as ATP and NADH inhibit it. The influx of Ca2+ from the environment or release from internal stores causes a very rapid and dramatic increase in cytoplasmic calcium concentration, which has been widely exploited for signal transduction. Some proteins, such as troponin C (TnC) involved in muscle contraction, directly bind to and sense Ca2+. However, in other cases Ca2+ is sensed through intermediate calcium sensors such as calmodulin (CALM).

Interactions and regulation (reference wiring, genes placed by orthology):
SLC8A2/SLC8A3/SLC8A1 is linked to Sodium cation and Calcium cation (relation type not given).
Calcium cation is linked to PLCD3/PLCD4/PLCD1 and MCU (relation type not given).
PLCD3/PLCD4/PLCD1 is linked to ITPR1/ITPR2/ITPR3 via D-myo-Inositol 1,4,5-trisphosphate.
PLCD3/PLCD4/PLCD1 is linked to PRKCA/PRKCB/PRKCG via Diacylglycerol.
ITPR1/ITPR2/ITPR3 is linked to Calcium cation (relation type not given).
PRKCA/PRKCB/PRKCG is linked to Calcium cation (relation type not given).
CHRM1 group (CHRM1, CHRM3, CHRM5, ADRB1, ADRB2, ADRB3, DRD1, HRH2, HTR4, HTR5A, HTR6, HTR7, ADORA2A, ADORA2B, DRD5, 118889505 [CHRM5], 118890809 [CHRM5], 118897835 [HTR5]) activates GNAS/GNAL/118882033 [GNAS].
GNAS/GNAL/118882033 [GNAS] activates ADCY1 group (ADCY1, ADCY2, ADCY3, ADCY4, ADCY7, ADCY8, ADCY9).
ADCY1 group is linked to PRKACA/PRKACB via 3',5'-Cyclic AMP.
PRKACA/PRKACB inhibits PLN by phosphorylation.
PLN inhibits ATP2A1/ATP2A3/ATP2A2.
ATP2A1/ATP2A3/ATP2A2 is linked to Calcium cation (relation type not given).
ATP2B3 group (ATP2B3, ATP2B4, ATP2B1, ATP2B2) is linked to Calcium cation (relation type not given).
STIM1/STIM2 activates ORAI1/ORAI2.
ORAI1/ORAI2 is linked to Calcium cation (relation type not given).
SLN group (SLN, MRLN, ARLN, ERLN, 118900170 [ALN], 118901290 [ALN]) inhibits ATP2A1/ATP2A3/ATP2A2.
The complex of VDAC2/118882326 [VDAC1]/118888064 [VDAC3] + PPIF + SLC25A4 group (SLC25A4, SLC25A6, SLC25A5, SLC25A31) is linked to Calcium cation (relation type not given).
TNNC1/TNNC2 is linked to Calcium cation (relation type not given).
CACNA1C group (CACNA1C, CACNA1D, CACNA1F, CACNA1S) is linked to Calcium cation (relation type not given).
CACNA1C group activates RYR1/RYR2/RYR3.
RYR1/RYR2/RYR3 is linked to Calcium cation (relation type not given).
CACNA1A/CACNA1B/CACNA1E is linked to Calcium cation (relation type not given).
CACNA1G/CACNA1H/CACNA1I is linked to Calcium cation (relation type not given).
CHRNA7 group (CHRNA7, GRIN1, GRIN2A, GRIN2B, GRIN2C, GRIN2D, GRIN3A, GRIN3B, P2RX1, P2RX2, P2RX3, P2RX4, P2RX5, P2RX6, P2RX7) is linked to Calcium cation (relation type not given).
HRC binds TRDN.
HRC binds ATP2A1/ATP2A3/ATP2A2.
PHKG1 group (PHKG1, PHKG2, PHKB, PHKA1, PHKA2) binds CALML6 group (CALML6, CALM3, CALM1, CALML4, CALML5, CALM2, 118883503 [CALM], 118886337 [CALM]).
CALML6 group activates MYLK2 group (MYLK2, MYLK3, MYLK, MYLK4), PDE1A/PDE1C/PDE1B and ADCY1/ADCY3/ADCY8.
CALML6 group is linked to Calcium cation (relation type not given).
CALML6 group binds NOS1/NOS2/NOS3.
PPP3CB group (PPP3CB, PPP3CA, PPP3CC, PPP3R2, PPP3R1) binds CALML6 group.
PPP3CB group activates NFATC1 group (NFATC1, NFATC2, NFATC3, NFATC4) and TFEB by dephosphorylation.
CAMK1D group (CAMK1D, CAMK1G, CAMK1, CAMK2G, CAMK2A, CAMK2D, CAMK2B, CAMK4) binds CALML6 group.
EGF group (EGF, TGFA, PDGFA, PDGFB, PDGFC, PDGFD, FGF1, FGF2, FGF8, FGF9, FGF20, FGF16, FGF7, FGF22, FGF18, FGF10, FGF5, FGF17, FGF4, FGF3, FGF6, FGF19, FGF21, FGF23, VEGFA, VEGFB, VEGFC, VEGFD, NGF, HGF, MST1, GDNF) activates EGFR group (EGFR, ERBB2, ERBB3, ERBB4, PDGFRA, PDGFRB, FGFR1, FGFR2, FGFR3, FGFR4, FLT1, FLT4, KDR, NTRK1, NTRK2, NTRK3, MET, MST1R, RET).
EGFR group activates PLCG1/PLCG2.
PLCG1/PLCG2 is linked to ITPR1/ITPR2/ITPR3 via D-myo-Inositol 1,4,5-trisphosphate.
PLCG1/PLCG2 is linked to PRKCA/PRKCB/PRKCG via Diacylglycerol.
F2R group (F2R, BDKRB1, BDKRB2, CHRM1, CHRM2, CHRM3, ADRA1A, ADRA1B, ADRA1D, HRH1, HTR2A, HTR2B, AGTR1, GRPR, CCKAR, CCKBR, CXCR4, EDNRA, EDNRB, NTSR1, TACR1, TACR2, TACR3, AVPR1A, AVPR1B, OXTR, LHCGR, PTGER1, PTGER3, PTGFR, TBXA2R, PTAFR, TRHR, LTB4R2, CYSLTR2, GRM1, GRM5) activates GNAQ group (GNAQ, GNA11, GNA14, GNA15).
GNAQ group activates PLCB4 group (PLCB4, PLCB1, PLCB2, PLCB3).
PLCB4 group is linked to ITPR1/ITPR2/ITPR3 via D-myo-Inositol 1,4,5-trisphosphate.
PLCB4 group is linked to PRKCA/PRKCB/PRKCG via Diacylglycerol.
118905421 [IGH] activates PLCG1/PLCG2.
PLCE1 is linked to ITPR1/ITPR2/ITPR3 via D-myo-Inositol 1,4,5-trisphosphate.
PLCE1 is linked to PRKCA/PRKCB/PRKCG via Diacylglycerol.
PLCE1 is linked to 3',5'-Cyclic AMP (relation type not given).
PLCZ1 is linked to ITPR1/ITPR2/ITPR3 via D-myo-Inositol 1,4,5-trisphosphate.
PLCZ1 is linked to PRKCA/PRKCB/PRKCG via Diacylglycerol.
CASQ1/CASQ2 binds the complex of TRDN + ASPH + RYR1/RYR2/RYR3.
PTK2B is linked to Calcium cation (relation type not given).
CD38 is linked to RYR1/RYR2/RYR3 via Cyclic ADP-ribose.
CD38 is linked to ATP and NADH (relation type not given).
CD38 is linked to TPCN1/TPCN2 via Nicotinic acid adenine dinucleotide phosphate.
TPCN1/TPCN2 is linked to Calcium cation (relation type not given).
SPHK2/SPHK1 is linked to Sphingosine 1-phosphate (relation type not given).
1-Phosphatidyl-1D-myo-inositol 3,5-bisphosphate is linked to TPCN1/TPCN2 and MCOLN1/MCOLN2 (relation type not given).
MCOLN1/MCOLN2 is linked to Calcium cation (relation type not given).
ITPKC/ITPKA/ITPKB is linked to Calcium cation (relation type not given).

Genes:
ASPH (118883510): LOW QUALITY PROTEIN: aspartyl/asparaginyl beta-hydroxylase [K00476; EC 1.14.11.16]
PHKG1 (118880673): phosphorylase b kinase gamma catalytic chain, skeletal muscle/heart isoform [K00871; EC 2.7.11.19]
PHKG2 (118880833): phosphorylase b kinase gamma catalytic chain, liver/testis isoform isoform X1 [K00871; EC 2.7.11.19]
MYLK2 (118881824): myosin light chain kinase 2, skeletal/cardiac muscle [K00907; EC 2.7.11.18]
MYLK3 (118885909): myosin light chain kinase 3 isoform X1 [K00907; EC 2.7.11.18]
MYLK (118894780): myosin light chain kinase, smooth muscle isoform X1 [K00907; EC 2.7.11.18]
MYLK4 (118903251): myosin light chain kinase family member 4 isoform X1 [K00907; EC 2.7.11.18]
ITPKC (118885646): inositol-trisphosphate 3-kinase C [K00911; EC 2.7.1.127]
ITPKA (118888966): inositol-trisphosphate 3-kinase A [K00911; EC 2.7.1.127]
ITPKB (118899119): inositol-trisphosphate 3-kinase B isoform X1 [K00911; EC 2.7.1.127]
PLCG1 (118881019): 1-phosphatidylinositol 4,5-bisphosphate phosphodiesterase gamma-1 isoform X1 [K01116; EC 3.1.4.11]
CD38 (118895218): ADP-ribosyl cyclase/cyclic ADP-ribose hydrolase 1 [K01242; EC 3.2.2.6, 2.4.99.20]
118883503: calmodulin-1-like [K02183]
CALML6 (118884881): calmodulin-like protein 6 isoform X1 [K02183]
CALM3 (118885208): calmodulin-3 [K02183]
118886337: calmodulin-alpha-like [K02183]
CALM1 (118889669): calmodulin-1 [K02183]
CALML4 (118889785): calmodulin-like protein 4 isoform X1 [K02183]
CALML5 (118890671): calmodulin-like protein 5 [K02183]
CALM2 (118905963): calmodulin-2 [K02183]
NGF (118889007): nerve growth factor, beta [K02582]
PRKCA (118886504): protein kinase C alpha type isoform X1 [K02677; EC 2.7.11.13]
NTRK1 (118886471): high affinity nerve growth factor receptor [K03176; EC 2.7.10.1]
F2R (118893408): proteinase-activated receptor 1 [K03914]
BDKRB1 (118890862): B1 bradykinin receptor [K03915]
BDKRB2 (118889294): B2 bradykinin receptor [K03916]
CHRM1 (118899373): muscarinic acetylcholine receptor M1 [K04129]
CHRM2 (118900409): muscarinic acetylcholine receptor M2 [K04130]
CHRM3 (118882286): muscarinic acetylcholine receptor M3 [K04131]
118889505: muscarinic acetylcholine receptor M5-like [K04133]
CHRM5 (118890722): muscarinic acetylcholine receptor M5 [K04133]
118890809: muscarinic acetylcholine receptor M5-like [K04133]
ADRA1A (118897519): alpha-1A adrenergic receptor isoform X1 [K04135]
ADRA1B (118892688): alpha-1B adrenergic receptor [K04136]
ADRA1D (118881984): alpha-1D adrenergic receptor [K04137]
ADRB1 (118882245): LOW QUALITY PROTEIN: beta-1 adrenergic receptor [K04141]
ADRB2 (118892868): beta-2 adrenergic receptor isoform X1 [K04142]
ADRB3 (118887813): beta-3 adrenergic receptor [K04143]
DRD1 (118893103): D(1A) dopamine receptor [K04144]
HRH1 (118903088): histamine H1 receptor [K04149]
HRH2 (118891783): histamine H2 receptor [K04150]
HTR2A (118884188): 5-hydroxytryptamine receptor 2A [K04157]
HTR2B (118897876): 5-hydroxytryptamine receptor 2B isoform X1 [K04157]
HTR4 (118892899): 5-hydroxytryptamine receptor 4 [K04160]
118897835: LOW QUALITY PROTEIN: 5-hydroxytryptamine receptor 5B-like [K04161]
HTR5A (118900886): 5-hydroxytryptamine receptor 5A [K04161]
HTR6 (118903078): 5-hydroxytryptamine receptor 6 [K04162]
HTR7 (118882520): 5-hydroxytryptamine receptor 7 isoform X1 [K04163]
AGTR1 (118894942): type-1 angiotensin II receptor [K04166]
GRPR (118888649): gastrin-releasing peptide receptor [K04169]
CXCR4 (118898081): C-X-C chemokine receptor type 4 [K04189]
CCKAR (118895663): LOW QUALITY PROTEIN: cholecystokinin receptor type A [K04194]
CCKBR (118899472): gastrin/cholecystokinin type B receptor [K04195]
EDNRA (118896035): endothelin-1 receptor [K04197]
EDNRB (118884234): endothelin receptor type B [K04198]
NTSR1 (118881947): neurotensin receptor type 1 [K04211]
TACR1 (118906342): substance-P receptor [K04222]
TACR2 (118882799): substance-K receptor [K04223]
TACR3 (118895828): neuromedin-K receptor [K04224]
AVPR1A (118902219): vasopressin V1a receptor [K04226]
AVPR1B (118895624): vasopressin V1b receptor [K04227]
OXTR (118903790): oxytocin receptor [K04229]
LHCGR (118906183): lutropin-choriogonadotropic hormone receptor isoform X1 [K04248]
PTGER1 (118893050): prostaglandin E2 receptor EP1 subtype [K04258]
PTGER3 (118905534): prostaglandin E2 receptor EP3 subtype isoform X1 [K04260]
PTGFR (118886479): prostaglandin F2-alpha receptor [K04262]
TBXA2R (118892795): thromboxane A2 receptor [K04264]
ADORA2A (118880337): LOW QUALITY PROTEIN: adenosine receptor A2a [K04266]
ADORA2B (118887508): adenosine receptor A2b isoform X1 [K04267]
PTAFR (118890027): platelet-activating factor receptor [K04279]
TRHR (118883508): thyrotropin-releasing hormone receptor [K04282]
LTB4R2 (118890037): leukotriene B4 receptor 2 [K04297]
CYSLTR2 (118883957): cysteinyl leukotriene receptor 2 [K04323]
CACNA1A (118892680): voltage-dependent P/Q-type calcium channel subunit alpha-1A isoform X1 [K04344]
PRKACA (118892306): cAMP-dependent protein kinase catalytic subunit alpha [K04345; EC 2.7.11.11]
PRKACB (118903730): cAMP-dependent protein kinase catalytic subunit beta isoform X1 [K04345; EC 2.7.11.11]
PPP3CB (118882783): LOW QUALITY PROTEIN: serine/threonine-protein phosphatase 2B catalytic subunit beta isoform [K04348; EC 3.1.3.16]
PPP3CA (118895249): serine/threonine-protein phosphatase 2B catalytic subunit alpha isoform isoform X1 [K04348; EC 3.1.3.16]
PPP3CC (118897105): serine/threonine-protein phosphatase 2B catalytic subunit gamma isoform isoform X1 [K04348; EC 3.1.3.16]
EGF (118895543): epidermal growth factor [K04357]
FGF8 (118882828): fibroblast growth factor [K04358]
FGF9 (118884435): fibroblast growth factor [K04358]
FGF20 (118887969): fibroblast growth factor [K04358]
FGF16 (118888860): fibroblast growth factor [K04358]
FGF7 (118890266): fibroblast growth factor [K04358]
FGF22 (118892658): fibroblast growth factor [K04358]
FGF18 (118892821): fibroblast growth factor [K04358]
FGF10 (118892957): fibroblast growth factor [K04358]
FGF5 (118895641): fibroblast growth factor [K04358]
FGF17 (118896854): fibroblast growth factor [K04358]
FGF4 (118900005): fibroblast growth factor [K04358]
FGF3 (118900277): fibroblast growth factor [K04358]
FGF6 (118902272): fibroblast growth factor [K04358]
PDGFA (118881469): platelet-derived growth factor subunit A [K04359]
NTRK2 (118896868): BDNF/NT-3 growth factors receptor isoform X1 [K04360; EC 2.7.10.1]
EGFR (118900495): epidermal growth factor receptor isoform X1 [K04361; EC 2.7.10.1]
FGFR1 (118887767): fibroblast growth factor receptor 1 isoform X1 [K04362; EC 2.7.10.1]
PDGFRA (118895166): platelet-derived growth factor receptor alpha [K04363; EC 2.7.10.1]
NFATC1 (118879837): nuclear factor of activated T-cells, cytoplasmic 1 [K04446]
CAMK2G (118882319): calcium/calmodulin-dependent protein kinase type II subunit gamma isoform X1 [K04515; EC 2.7.11.17]
CAMK2A (118892452): calcium/calmodulin-dependent protein kinase type II subunit alpha isoform X1 [K04515; EC 2.7.11.17]
CAMK2D (118895538): calcium/calmodulin-dependent protein kinase type II subunit delta isoform X1 [K04515; EC 2.7.11.17]
CAMK2B (118900706): calcium/calmodulin-dependent protein kinase type II subunit beta isoform X1 [K04515; EC 2.7.11.17]
GRM1 (118905468): metabotropic glutamate receptor 1 isoform X1 [K04603]
GRM5 (118899393): metabotropic glutamate receptor 5 isoform X1 [K04604]
GNAS (118882031): guanine nucleotide-binding protein G(s) subunit alpha isoforms XLas isoform X1 [K04632]
118882033: neuroendocrine secretory protein 55-like [K04632]
GNAL (118880118): guanine nucleotide-binding protein G(olf) subunit alpha [K04633]
GNAQ (118897318): guanine nucleotide-binding protein G(q) subunit alpha [K04634]
GNA11 (118892955): guanine nucleotide-binding protein subunit alpha-11 [K04635]
GNA14 (118897159): guanine nucleotide-binding protein subunit alpha-14 [K04636]
GNA15 (118893562): guanine nucleotide-binding protein subunit alpha-15 [K04637]
SPHK2 (118884818): sphingosine kinase 2 isoform X1 [K04718; EC 2.7.1.91]
SPHK1 (118887196): sphingosine kinase 1 isoform X1 [K04718; EC 2.7.1.91]
CHRNA7 (118890376): neuronal acetylcholine receptor subunit alpha-7 [K04809]
CACNA1B (118897088): voltage-dependent N-type calcium channel subunit alpha-1B isoform X1 [K04849]
CACNA1C (118901684): voltage-dependent L-type calcium channel subunit alpha-1C isoform X1 [K04850]
CACNA1D (118903384): voltage-dependent L-type calcium channel subunit alpha-1D isoform X1 [K04851]
CACNA1E (118885133): voltage-dependent calcium channel R type alpha-1E [K04852]
CACNA1F (118888578): voltage-dependent L-type calcium channel subunit alpha-1F isoform X1 [K04853]
CACNA1G (118886887): voltage-dependent calcium channel T type alpha-1G [K04854]
CACNA1H (118881710): voltage-dependent calcium channel T type alpha-1H [K04855]
CACNA1I (118902446): voltage-dependent calcium channel T type alpha-1I [K04856]
CACNA1S (118897154): voltage-dependent L-type calcium channel subunit alpha-1S isoform X1 [K04857]
ITPR1 (118903530): inositol 1,4,5-triphosphate receptor type 1 [K04958]
ITPR2 (118901583): inositol 1,4,5-triphosphate receptor type 2 [K04959]
ITPR3 (118903133): inositol 1,4,5-triphosphate receptor type 3 [K04960]
RYR1 (118884703): ryanodine receptor 1 isoform X1 [K04961]
RYR2 (118882498): LOW QUALITY PROTEIN: ryanodine receptor 2 [K04962]
RYR3 (118890725): ryanodine receptor 3 [K04963]
MCOLN1 (118892142): mucolipin 1 [K04992]
MCOLN2 (118880154): mucolipin 2 [K04993]
ERBB2 (118886253): receptor tyrosine-protein kinase erbB-2 isoform X1 [K05083; EC 2.7.10.1]
ERBB3 (118901625): receptor tyrosine-protein kinase erbB-3 isoform X1 [K05084; EC 2.7.10.1]
ERBB4 (118898210): receptor tyrosine-protein kinase erbB-4 isoform X1 [K05085; EC 2.7.10.1]
PDGFRB (118892250): platelet-derived growth factor receptor beta isoform X1 [K05089; EC 2.7.10.1]
FGFR2 (118882534): fibroblast growth factor receptor 2 isoform X1 [K05093; EC 2.7.10.1]
FGFR3 (118895440): fibroblast growth factor receptor 3 isoform X1 [K05094; EC 2.7.10.1]
FGFR4 (118893430): fibroblast growth factor receptor 4 isoform X1 [K05095; EC 2.7.10.1]
FLT1 (118884155): vascular endothelial growth factor receptor 1 isoform X1 [K05096; EC 2.7.10.1]
FLT4 (118893459): vascular endothelial growth factor receptor 3 isoform X1 [K05097; EC 2.7.10.1]
KDR (118895686): vascular endothelial growth factor receptor 2 isoform X1 [K05098; EC 2.7.10.1]
MET (118900502): hepatocyte growth factor receptor isoform X1 [K05099; EC 2.7.10.1]
MST1R (118903876): macrophage-stimulating protein receptor isoform X1 [K05100; EC 2.7.10.1]
NTRK3 (118890764): NT-3 growth factor receptor isoform X1 [K05101; EC 2.7.10.1]
RET (118883052): proto-oncogene tyrosine-protein kinase receptor Ret [K05126; EC 2.7.10.1]
GRIN1 (118897275): glutamate receptor ionotropic, NMDA 1 isoform X1 [K05208]
GRIN2A (118881869): glutamate receptor ionotropic, NMDA 2A [K05209]
GRIN2B (118902207): glutamate receptor ionotropic, NMDA 2B [K05210]
GRIN2C (118887330): glutamate receptor ionotropic, NMDA 2C isoform X1 [K05211]
GRIN2D (118884518): glutamate receptor ionotropic, NMDA 2D [K05212]
GRIN3A (118897502): glutamate receptor ionotropic, NMDA 3A [K05213]
GRIN3B (118892429): LOW QUALITY PROTEIN: glutamate receptor ionotropic, NMDA 3B [K05214]
P2RX1 (118886481): P2X purinoceptor 1 [K05215]
P2RX2 (118879984): P2X purinoceptor 2 isoform X1 [K05216]
P2RX3 (118899806): P2X purinoceptor 3 [K05217]
P2RX4 (118906965): P2X purinoceptor 4 [K05218]
P2RX5 (118886480): P2X purinoceptor 5 isoform X1 [K05219]
P2RX7 (118906964): P2X purinoceptor 7 isoform X1 [K05220]
P2RX6 (118879967): P2X purinoceptor 6 isoform X1 [K05221]
VEGFA (118903198): vascular endothelial growth factor A [K05448]
VEGFC (118887915): vascular endothelial growth factor C/D [K05449]
VEGFD (118888937): vascular endothelial growth factor C/D [K05449]
PDGFC (118895652): platelet derived growth factor C/D [K05450]
PDGFD (118900139): platelet derived growth factor C/D [K05450]
GDNF (118893083): glial cell derived neurotrophic factor [K05452]
HGF (118900811): hepatocyte growth factor [K05460]
DRD5 (118895790): LOW QUALITY PROTEIN: D(1B) dopamine receptor [K05840]
SLC8A2 (118885809): solute carrier family 8 (sodium/calcium exchanger) [K05849]
SLC8A3 (118890646): solute carrier family 8 (sodium/calcium exchanger) [K05849]
SLC8A1 (118905978): solute carrier family 8 (sodium/calcium exchanger) [K05849]
ATP2B3 (118889034): plasma membrane calcium-transporting ATPase 3 isoform X1 [K05850; EC 7.2.2.10]
ATP2B4 (118892526): plasma membrane calcium-transporting ATPase 4 isoform X1 [K05850; EC 7.2.2.10]
ATP2B1 (118901613): plasma membrane calcium-transporting ATPase 1 isoform X1 [K05850; EC 7.2.2.10]
ATP2B2 (118903863): plasma membrane calcium-transporting ATPase 2 isoform X1 [K05850; EC 7.2.2.10]
PLN (118904968): phospholamban [K05852]
ATP2A1 (118881497): sarcoplasmic/endoplasmic reticulum calcium ATPase 1 isoform X1 [K05853; EC 7.2.2.10]
ATP2A3 (118887455): sarcoplasmic/endoplasmic reticulum calcium ATPase 3 isoform X1 [K05853; EC 7.2.2.10]
ATP2A2 (118906808): sarcoplasmic/endoplasmic reticulum calcium ATPase 2 isoform X1 [K05853; EC 7.2.2.10]
PLCD3 (118887432): 1-phosphatidylinositol 4,5-bisphosphate phosphodiesterase delta-3 isoform X1 [K05857; EC 3.1.4.11]
PLCD4 (118897697): 1-phosphatidylinositol 4,5-bisphosphate phosphodiesterase delta-4 isoform X1 [K05857; EC 3.1.4.11]
PLCD1 (118903028): 1-phosphatidylinositol 4,5-bisphosphate phosphodiesterase delta-1 isoform X1 [K05857; EC 3.1.4.11]
PLCB4 (118881432): LOW QUALITY PROTEIN: 1-phosphatidylinositol 4,5-bisphosphate phosphodiesterase beta-4 [K05858; EC 3.1.4.11]
PLCB1 (118881571): 1-phosphatidylinositol 4,5-bisphosphate phosphodiesterase beta-1 isoform X1 [K05858; EC 3.1.4.11]
PLCB2 (118889857): LOW QUALITY PROTEIN: 1-phosphatidylinositol 4,5-bisphosphate phosphodiesterase beta-2 [K05858; EC 3.1.4.11]
PLCB3 (118899866): 1-phosphatidylinositol 4,5-bisphosphate phosphodiesterase beta-3 [K05858; EC 3.1.4.11]
PLCG2 (118885802): LOW QUALITY PROTEIN: 1-phosphatidylinositol 4,5-bisphosphate phosphodiesterase gamma-2 [K05859; EC 3.1.4.11]
PLCE1 (118882390): LOW QUALITY PROTEIN: 1-phosphatidylinositol 4,5-bisphosphate phosphodiesterase epsilon-1 [K05860; EC 3.1.4.11]
PLCZ1 (118902037): 1-phosphatidylinositol 4,5-bisphosphate phosphodiesterase zeta-1 [K05861; EC 3.1.4.11]
118882326: LOW QUALITY PROTEIN: voltage-dependent anion-selective channel protein 1-like [K05862]
SLC25A4 (118887953): solute carrier family 25 (mitochondrial adenine nucleotide translocator), member 4/5/6/31 [K05863]
SLC25A6 (118889088): solute carrier family 25 (mitochondrial adenine nucleotide translocator), member 4/5/6/31 [K05863]
SLC25A5 (118889090): solute carrier family 25 (mitochondrial adenine nucleotide translocator), member 4/5/6/31 [K05863]
SLC25A31 (118895894): solute carrier family 25 (mitochondrial adenine nucleotide translocator), member 4/5/6/31 [K05863]
TNNC1 (118904482): troponin C, slow skeletal and cardiac muscles [K05865]
CAMK4 (118892321): calcium/calmodulin-dependent protein kinase type IV isoform X1 [K05869; EC 2.7.11.17]
PTK2B (118896881): protein-tyrosine kinase 2-beta isoform X1 [K05871; EC 2.7.10.2]
PPP3R2 (118897503): serine/threonine-protein phosphatase 2B regulatory subunit [K06268]
PPP3R1 (118906451): serine/threonine-protein phosphatase 2B regulatory subunit [K06268]
118905421: putative V-set and immunoglobulin domain-containing-like protein IGHV4OR15-8 [K06856]
PHKB (118884712): phosphorylase b kinase regulatory subunit beta isoform X1 [K07190]
PHKA1 (118888414): phosphorylase b kinase regulatory subunit alpha, skeletal muscle isoform isoform X1 [K07190]
PHKA2 (118888530): phosphorylase b kinase regulatory subunit alpha, liver isoform isoform X1 [K07190]
ADCY1 (118900990): adenylate cyclase type 1 isoform X1 [K08041; EC 4.6.1.1]
ADCY2 (118893277): adenylate cyclase type 2 isoform X1 [K08042; EC 4.6.1.1]
ADCY3 (118905966): adenylate cyclase type 3 isoform X1 [K08043; EC 4.6.1.1]
ADCY4 (118891059): adenylate cyclase type 4 isoform X1 [K08044; EC 4.6.1.1]
ADCY7 (118884739): LOW QUALITY PROTEIN: adenylate cyclase type 7 [K08047; EC 4.6.1.1]
ADCY8 (118883477): adenylate cyclase type 8 isoform X1 [K08048; EC 4.6.1.1]
ADCY9 (118881054): adenylate cyclase type 9 [K08049; EC 4.6.1.1]
TGFA (118906348): transforming growth factor, alpha [K08774]
CAMK1D (118889615): calcium/calmodulin-dependent protein kinase type 1D isoform X1 [K08794; EC 2.7.11.17]
CAMK1G (118902544): calcium/calmodulin-dependent protein kinase type 1G isoform X1 [K08794; EC 2.7.11.17]
CAMK1 (118903568): calcium/calmodulin-dependent protein kinase type 1 isoform X1 [K08794; EC 2.7.11.17]
PPIF (118882736): peptidyl-prolyl cis-trans isomerase F, mitochondrial [K09565; EC 5.2.1.8]
TNNC2 (118882023): troponin C, skeletal muscle [K12042]
NOS1 (118880040): LOW QUALITY PROTEIN: nitric oxide synthase, brain [K13240; EC 1.14.13.39]
NOS2 (118886947): nitric oxide synthase, inducible isoform X1 [K13241; EC 1.14.13.39]
NOS3 (118901142): nitric oxide synthase, endothelial isoform X1 [K13242; EC 1.14.13.39]
PDE1A (118898546): calcium/calmodulin-dependent 3',5'-cyclic nucleotide phosphodiesterase 1A isoform X1 [K13755; EC 3.1.4.17]
PDE1C (118900751): calcium/calmodulin-dependent 3',5'-cyclic nucleotide phosphodiesterase 1C isoform X1 [K13755; EC 3.1.4.17]
PDE1B (118902630): calcium/calmodulin-dependent 3',5'-cyclic nucleotide phosphodiesterase 1B isoform X1 [K13755; EC 3.1.4.17]
TPCN2 (118899993): two pore calcium channel protein 2 [K14077]
VDAC2 (118882644): voltage-dependent anion channel protein 2 [K15040]
118888064: voltage-dependent anion-selective channel protein 3-like [K15041]
TFEB (118904390): transcription factor EB [K15590]
ORAI1 (118880243): calcium release-activated calcium channel protein 1 [K16056]
ORAI2 (118880653): calcium release-activated calcium channel protein 2 [K16057]
STIM1 (118898904): stromal interaction molecule 1 [K16059]
VEGFB (118899245): vascular endothelial growth factor B [K16858]
TPCN1 (118879900): two pore calcium channel protein 1 [K16896]
NFATC2 (118881826): nuclear factor of activated T-cells, cytoplasmic 2 [K17332]
NFATC3 (118885672): nuclear factor of activated T-cells, cytoplasmic 3 [K17333]
NFATC4 (118890885): nuclear factor of activated T-cells, cytoplasmic 4 [K17334]
PDGFB (118902570): platelet-derived growth factor subunit B [K17386]
STIM2 (118896021): stromal interaction molecule 2 [K18196]
FGF1 (118892913): fibroblast growth factor 1 [K18496]
FGF2 (118895460): LOW QUALITY PROTEIN: fibroblast growth factor 2 [K18497]
PRKCB (118881786): protein kinase C beta type isoform X1 [K19662; EC 2.7.11.13]
PRKCG (118884764): protein kinase C gamma type [K19663; EC 2.7.11.13]
MCU (118882790): calcium uniporter protein, mitochondrial [K20858]
FGF23 (118902694): fibroblast growth factor 23 [K22428]
FGF21 (118885710): fibroblast growth factor 21 [K22429]
FGF19 (118899622): fibroblast growth factor 19 [K22603]
SLN (118900070): sarcolipin [K22642]
MRLN (118882734): myoregulin [K22643]
MST1 (118903103): hepatocyte growth factor-like protein [K23441]
CASQ2 (118883110): calsequestrin 2 [K23445]
TRDN (118905101): triadin [K23449]
HRC (118885559): sarcoplasmic reticulum histidine-rich calcium-binding protein [K23450]
CASQ1 (118891274): calsequestrin 1 [K23468]
ARLN (118895436): another-regulin [K26467]
118900170: another-regulin [K26467]
118901290: another-regulin [K26467]
ERLN (118886870): endoregulin [K26468]
